One subsystem of KBase model GCF_000022305.1, a genome-scale metabolic model of [Acidovorax] ebreus TPSY: 29 reactions and 21 genes.
The model file names no subsystems; reactions are grouped by the subsystem or pathway that their identifiers have in BiGG, VMH, KEGG or MetaCyc, so a group may be only a fragment of its pathway.

1. Uroporphyrinogen I carboxy-lyase, EC 4.1.1.37
   4 H+ + UroporphyrinogenI ⇌ 4 CO2 + CoproporphyrinogenI  (cytosol)
   Genes: DTPSY_RS15705

2. 5-aminolevulinate hydro-lyase (adding 5-aminolevulinate and cyclizing; porphobilinogen-forming), EC 4.2.1.24
   2 5-Aminolevulinate → 2 H2O + H+ + Porphobilinogen  (cytosol)
   Genes: DTPSY_RS01285

3. porphobilinogen:(4-[2-carboxyethyl]-3-[carboxymethyl]pyrrol-2-yl)methyltransferase (hydrolysing), EC 2.5.1.61, 4.3.1.8
   H2O + 4 Porphobilinogen → 4 NH3 + Hydroxymethylbilane  (cytosol)
   Genes: DTPSY_RS11920

4. Hydroxymethylbilane hydro-lyase(cyclizing), EC 4.2.1.75
   Hydroxymethylbilane ⇌ H2O + UroporphyrinogenIII  (cytosol)
   Genes: DTPSY_RS11925

5. Uroporphyrinogen-III carboxy-lyase, EC 4.1.1.37
   4 H+ + UroporphyrinogenIII ⇌ 4 CO2 + CoproporphyrinogenIII  (cytosol)
   Genes: DTPSY_RS15705

6. coproporphyrinogen-III:S-adenosyl-L-methionine oxidoreductase(decarboxylating), EC 1.3.98.3, 1.3.99.22
   2 S-Adenosyl-L-methionine + CoproporphyrinogenIII ⇌ 2 CO2 + 2 L-Methionine + ProtoporphyrinogenIX + 2 5'-Deoxyadenosine  (cytosol)
   Genes: DTPSY_RS05010

7. Coproporphyrinogen:oxygen oxidoreductase(decarboxylating), EC 1.3.3.3
   O2 + 2 H+ + CoproporphyrinogenIII ⇌ 2 H2O + 2 CO2 + ProtoporphyrinogenIX  (cytosol)
   Genes: DTPSY_RS08565

8. Protoporphyrinogen-IX:oxygen oxidoreductase, EC 1.3.3.4
   3 O2 + 2 ProtoporphyrinogenIX → 6 H2O + 2 Protoporphyrin  (cytosol)

9. protoheme ferro-lyase (protoporphyrin-forming), EC 4.99.1.1
   Protoporphyrin + Fe2+ ⇌ Heme + 2 H+  (cytosol)
   Genes: DTPSY_RS10300

10. protoheme IX farnesyltransferase, EC 2.5.1.-
   H2O + Heme + Farnesyldiphosphate ⇌ PPi + H+ + hemeO  (cytosol)
   Genes: DTPSY_RS14275

11. L-threonine-O-3-phosphate carboxy-lyase, EC 4.1.1.81
   H+ + L-Threonine phosphate → CO2 + (R)-1-Aminopropan-2-yl phosphate  (cytosol)
   Genes: DTPSY_RS12695

12. adenosylcobyric acid:(R)-1-aminopropan-2-yl phosphate ligase, EC 6.3.1.10
   ATP + (R)-1-Aminopropan-2-yl phosphate + Adenosylcobyric acid ⇌ ADP + Phosphate + H+ + Adenosyl cobinamide phosphate  (cytosol)
   Genes: DTPSY_RS12700

13. Adenosyl cobinamide kinase, EC 2.7.1.156
   ATP + Adenosyl cobinamide ⇌ ADP + H+ + Adenosyl cobinamide phosphate  (cytosol)
   Genes: DTPSY_RS05040

14. Adenosyl cobinamide phosphate guanyltransferase, EC 2.7.7.62
   GTP + Adenosyl cobinamide phosphate ⇌ PPi + H+ + Adenosylcobinamide-GDP  (cytosol)
   Genes: DTPSY_RS05040

15. Adenosylcobalamin 5'-phosphate synthase, EC 2.7.8.26
   alpha-Ribazole + Adenosylcobinamide-GDP ⇌ H+ + GMP + Calomide  (cytosol)
   Genes: DTPSY_RS03255

16. rxn04413, EC 2.7.1.156
   GTP + Adenosyl cobinamide ⇌ GDP + H+ + Adenosyl cobinamide phosphate  (cytosol)
   Genes: DTPSY_RS05040

17. (S)-4-Amino-5-oxopentanoate 4,5-aminomutase, EC 5.4.3.8
   5-Aminolevulinate ⇌ L-Glutamate1-semialdehyde  (cytosol)
   Genes: DTPSY_RS14535

18. L-glutamate-semialdehyde: NADP+ oxidoreductase(L-glutamyl-tRNA(Glu)-forming), EC 1.2.1.70
   NADPH + H+ + L-Glutamyl-tRNA-Glu ⇌ NADP + L-Glutamate1-semialdehyde + tRNA-Glu  (cytosol)
   Genes: DTPSY_RS03865

19. L-Glutamate:tRNA(Glu) ligase (AMP-forming), EC 6.1.1.17, 6.1.1.24
   ATP + L-Glutamate + tRNA-Glu → PPi + AMP + H+ + L-Glutamyl-tRNA-Glu  (cytosol)
   Genes: DTPSY_RS11150

20. cob(II)yrinic acid-a,c-diamide:FMN oxidoreductase, EC 1.16.8.1
   FMNH2 + 2 Cob(II)yrinate diamide ⇌ FMN + 3 H+ + 2 Cob(I)yrinate diamide  (cytosol)
   Genes: DTPSY_RS12675

21. ATP:cob(I)yrinic acid-a,c-diamide Cobeta-adenosyltransferase, EC 2.5.1.17
   ATP + H+ + Cob(I)yrinate diamide ⇌ Triphosphate + Adenosyl cobyrinate diamide  (cytosol)
   Genes: DTPSY_RS05065

22. ATP:cobinamide Cobeta-adenosyltransferase, EC 2.5.1.17
   ATP + H+ + Cobinamide ⇌ Triphosphate + Adenosyl cobinamide  (cytosol)
   Genes: DTPSY_RS05065

23. adenosylcobyric acid:(R)-1-aminopropan-2-ol ligase (ADP-forming), EC 6.3.1.10
   ATP + 1-Aminopropan-2-ol + Adenosylcobyric acid ⇌ ADP + Phosphate + H+ + Adenosyl cobinamide  (cytosol)
   Genes: DTPSY_RS12700

24. adenosylcobyric acid synthase (glutamine-hydrolysing), EC 6.3.5.10
   4 H2O + 4 ATP + 4 L-Glutamine + Adenosyl cobyrinate diamide ⇌ 4 ADP + 4 Phosphate + 4 L-Glutamate + 4 H+ + Adenosylcobyric acid  (cytosol)
   Genes: DTPSY_RS12680

25. Fe(II):oxygen oxidoreductase, EC 1.16.3.1
   O2 + 4 H+ + 4 Fe2+ ⇌ 2 H2O + 4 fe3  (cytosol)
   Genes: DTPSY_RS01825

26. Nicotinate-nucleotide:dimethylbenzimidazole phospho-D-ribosyltransferase, EC 2.4.2.21
   Nicotinate ribonucleotide + Dimethylbenzimidazole ⇌ H+ + Niacin + alpha-Ribazole 5'-phosphate  (cytosol)
   Genes: DTPSY_RS12670

27. alpha-ribazole 5-phosphate phosphatase, EC 3.1.3.73
   H2O + alpha-Ribazole 5'-phosphate → Phosphate + alpha-Ribazole  (cytosol)
   Genes: DTPSY_RS03250

28. S-Adenosyl-L-methionine:uroporphyrin-III C-methyltransferase, EC 1.3.1.76
   NAD + Precorrin 2 → NADH + 2 H+ + Sirohydrochlorin  (cytosol)

29. S-Adenosyl-L-methionine:uroporphyrin-III C-methyltransferase, EC 4.99.1.4
   Sirohydrochlorin + Fe2+ → 2 H+ + Siroheme  (cytosol)

Genes: DTPSY_RS15705, DTPSY_RS12700, DTPSY_RS11920, DTPSY_RS11925, DTPSY_RS05065, DTPSY_RS11150, DTPSY_RS01285, DTPSY_RS12695, DTPSY_RS05040, DTPSY_RS14535, DTPSY_RS12680, DTPSY_RS05010, DTPSY_RS14275, DTPSY_RS12675, DTPSY_RS03250, DTPSY_RS08565, DTPSY_RS03255, DTPSY_RS01825, DTPSY_RS12670, DTPSY_RS03865, DTPSY_RS10300

Subsystem: Porphyrin and chlorophyll metabolism